Protein biosynthesis > translation initiation > mRNA loading > eIF4F mRNA unwinding complex > component eIF4E
Pisum sativum, MapMan bin assignment (PLAZA 5.0)

Identifier: 17.4.2.3.1
Parent bin: Protein biosynthesis > translation initiation > mRNA loading > eIF4F mRNA unwinding complex

Genes assigned to this bin (1):
- Psat1g192480
